1777.3 (emmamglass/ProbioticsAndWomensHealth): Arachidonic acid metabolism
Organism: Mycobacterium gastri
4 reactions and 1 gene.
The model file names no subsystems; reactions are grouped by the subsystem or pathway that their identifiers have in BiGG, VMH, KEGG or MetaCyc, so a group may be only a fragment of its pathway.
Gene identifiers with a prefix, such as tbh:Tbon_07320, appear to be sequence matches in KEGG and can belong to other species.

- 5,6-DHET -> 5,6-EET + H2O in the cytosol. 5,6-EET hydrolase (EC 3.3.2.10), encoded by tbh:Tbon_07320.
- 11,12-DHET -> 11,12-EET + H2O in the cytosol. 11,12-EET hydrolase (EC 3.3.2.10), encoded by tbh:Tbon_07320.
- 8,9-DHET -> 8,9-EET + H2O in the cytosol. 8,9-EET hydrolase (EC 3.3.2.10), encoded by tbh:Tbon_07320.
- 14,15-DHET -> 14,15-EET + H2O in the cytosol. 14,15-EET hydrolase (EC 3.3.2.10), encoded by tbh:Tbon_07320.